Organism: Tarenaya hassleriana
Source: MapMan bin assignment (PLAZA 5.0)

Genes assigned to this bin (1):
- THA.LOC104813649

MapMan bin: RNA processing > RNA surveillance > mRNA deadenylation-dependent decay > exoribonuclease (SOV)
Identifier: 16.4.2.7
Parent bin: RNA processing > RNA surveillance > mRNA deadenylation-dependent decay
